Target: A6JL86
Organism: Rattus norvegicus (translated from human by orthology)
Evidence: text mining, prediction, high-throughput screens or automatic expansion of pathway diagrams; not curated as such by hand
Identifier: A6JL86

Text-mined or predicted regulation:
- Transcription factors without a cited paper, each regulates transcription of A6JL86: A0A8I5ZMQ8, Egr1, Fos, Foxa1, Hnf4a, Spi1, Tal1 [PAZAR, DoRothEA confidence D]